Protoheme biosynthesis in Mesonia phycicola

Class: Porphyrin-containing compound metabolism. Proteins placed by automatic annotation (unreviewed entries).

Sub-pathway: protoheme from protoporphyrin-IX
Step 1 of 1: protoporphyrin ferrochelatase (EC 4.98.1.1); coproporphyrin ferrochelatase (EC 4.99.1.9). Genes: hemH (SAMN04488096_105129, A0A1M6EKM1)
  heme b + 2 H(+) = protoporphyrin IX + Fe(2+) [RHEA:22584]
  Fe-coproporphyrin III + 2 H(+) = coproporphyrin III + Fe(2+) [RHEA:49572]
